Ubiquinone and other terpenoid-quinone biosynthesis in Atopobium parvulum DSM 20469
Subsystem of AGORA2 Atopobium parvulum DSM 20469, a genome-scale metabolic model of Atopobium parvulum DSM 20469, version 2.01. It holds 3 reactions and 2 genes.

- 2-Demethylmenaquinol 8 + S-Adenosyl-L-methionine => S-Adenosyl-L-homocysteine + H+ + Menaquinol 8 in the cytosol. S-adenosylmethione:2-demthylmenaquinole methyltransferase (menaquinone 8) (EC 2.1.1.163), encoded by 521095.5.peg.1270.
- 2-Demethylmenaquinone 8 + S-Adenosyl-L-methionine <=> S-Adenosyl-L-homocysteine + H+ + Menaquinone 8 in the cytosol. S-adenosylmethione:2-demthylmenaquinone methyltransferase (menaquinone 8), encoded by 521095.6.722.peg.
- 2-Octaprenyl-6-methoxy-1,4-benzoquinol + S-Adenosyl-L-methionine => 2-Octaprenyl-3-methyl-6-methoxy- 1,4-benzoquinol + S-Adenosyl-L-homocysteine + H+ in the cytosol. 2-Octaprenyl-6-methoxy-benzoquinol methylase (EC 2.1.1.201), encoded by 521095.5.peg.1270.

Genes: 521095.5.peg.1270, 521095.6.722.peg